Organism: Caenibius tardaugens NBRC 16725. Proteins placed by automatic annotation (unreviewed entries).

Sub-pathway: 5-aminolevulinate from glycine
Step 1 of 1: 5-aminolevulinate synthase (EC 2.3.1.37). Genes: hemA (NT2_02_05070, U3A0Y7)
  succinyl-CoA + glycine + H(+) = 5-aminolevulinate + CO2 + CoA [RHEA:12921]

Sub-pathway: coproporphyrinogen-III from 5-aminolevulinate
Step 1 of 4: porphobilinogen synthase (EC 4.2.1.24). Genes: hemB (NT2_04_03660, U3A2H1)
  2 5-aminolevulinate = porphobilinogen + 2 H2O + H(+) [RHEA:24064]
Step 2 of 4: hydroxymethylbilane synthase (EC 2.5.1.61). Genes: hemC (NT2_01_04940, U2YHR3)
  4 porphobilinogen + H2O = hydroxymethylbilane + 4 NH4(+) [RHEA:13185]
Step 4 of 4: uroporphyrinogen decarboxylase (EC 4.1.1.37). Genes: hemE (NT2_04_03450, U2YKU3)
  uroporphyrinogen III + 4 H(+) = coproporphyrinogen III + 4 CO2 [RHEA:19865]

Sub-pathway: protoporphyrinogen-IX from coproporphyrinogen-III (AdoMet route)
Step 1 of 1: coproporphyrinogen dehydrogenase (EC 1.3.98.3). Genes: hemN (NT2_01_01510, U2ZXZ0)
  coproporphyrinogen III + 2 S-adenosyl-L-methionine = protoporphyrinogen IX + 2 5'-deoxyadenosine + 2 L-methionine + 2 CO2 [RHEA:15425]

Sub-pathway: protoporphyrin-IX from protoporphyrinogen-IX
Step 1 of 1. Genes: NT2_04_03460 (U3A2F3)
  protoporphyrinogen IX + 3 A = protoporphyrin IX + 3 AH2 [RHEA:62000]

Pathway: protoporphyrin-IX biosynthesis (porphyrin-containing compound metabolism) in Caenibius tardaugens NBRC 16725.
